# Cell division > DNA replication > preinitiation > origin recognition complex > component ORC6

Organism: Oryza sativa Japonica Group
Source: MapMan bin assignment (MapMan store resource 541)

Genes assigned to this bin (1):
- LOC4343985 (origin of replication complex subunit 6)

Identifier: 13.1.1.1.6
Parent bin: Cell division > DNA replication > preinitiation > origin recognition complex
